AGORA2 Lactobacillus sanfranciscensis DSM 20451: Transport, extracellular
Organism: Lactobacillus sanfranciscensis DSM 20451
100 reactions and 37 genes.
Reactions are grouped by the subsystem they have in other AGORA2 strains.

1. meso-2,6-Diaminoheptanedioate transport via proton symport, reversible (26DAPt2r)
   meso-2,6-Diaminoheptanedioate [extracellular] + H+ [extracellular] <-> meso-2,6-Diaminoheptanedioate [cytoplasm] + H+ [cytoplasm]

2. 4-Hydroxybenzoate transport via proton symport (4HBZt2)
   4-hydroxybenzoate [extracellular] + H+ [extracellular] <-> 4-hydroxybenzoate [cytoplasm] + H+ [cytoplasm]

3. Acetaldehyde Reversible Transport (ACALDt)
   Acetaldehyde [extracellular] <-> Acetaldehyde [cytoplasm]

4. acetate transporter (ACtr)
   Acetate [extracellular] <-> Acetate [cytoplasm]

5. L-alanyl-L-aspartate transport via ABC system (ALAASPabc)
   L-alanyl-L-aspartate [extracellular] + ATP [cytoplasm] + H2O [cytoplasm] -> ADP [cytoplasm] + L-alanyl-L-aspartate [cytoplasm] + H+ [cytoplasm] + phosphate [cytoplasm]
   Genes: FD36_RS02490 or FD36_RS02480 or FD36_RS02495 or FD36_RS02475

6. L-alanyl-L-glutamine transport via ABC system (ALAGLNabc)
   L-alanyl-L-glutamine [extracellular] + ATP [cytoplasm] + H2O [cytoplasm] -> ADP [cytoplasm] + L-alanyl-L-glutamine [cytoplasm] + H+ [cytoplasm] + phosphate [cytoplasm]
   Genes: FD36_RS02490 or FD36_RS02480 or FD36_RS02495 or FD36_RS02475

7. L-alanyl-L-glutamate transport via ABC system (ALAGLUabc)
   L-alanyl-L-glutamate [extracellular] + ATP [cytoplasm] + H2O [cytoplasm] -> ADP [cytoplasm] + L-alanyl-L-glutamate [cytoplasm] + H+ [cytoplasm] + phosphate [cytoplasm]
   Genes: FD36_RS02490 or FD36_RS02480 or FD36_RS02495 or FD36_RS02475

8. L-alanylglycine transport via ABC system (ALAGLYabc)
   L-alanylglycine [extracellular] + ATP [cytoplasm] + H2O [cytoplasm] -> ADP [cytoplasm] + L-alanylglycine [cytoplasm] + H+ [cytoplasm] + phosphate [cytoplasm]
   Genes: FD36_RS02490 or FD36_RS02480 or FD36_RS02495 or FD36_RS02475

9. L-alanyl-L-histidine transport via ABC system (ALAHISabc)
   L-alanyl-L-histidine [extracellular] + ATP [cytoplasm] + H2O [cytoplasm] -> ADP [cytoplasm] + L-alanyl-L-histidine [cytoplasm] + H+ [cytoplasm] + phosphate [cytoplasm]
   Genes: FD36_RS02490 or FD36_RS02480 or FD36_RS02495 or FD36_RS02475

10. L-alanyl-L-leucine transport via ABC system (ALALEUabc)
   L-alanyl-L-leucine [extracellular] + ATP [cytoplasm] + H2O [cytoplasm] -> ADP [cytoplasm] + L-alanyl-L-leucine [cytoplasm] + H+ [cytoplasm] + phosphate [cytoplasm]
   Genes: FD36_RS02490 or FD36_RS02480 or FD36_RS02495 or FD36_RS02475

11. L-alanyl-L-threonine transport via ABC system (ALATHRabc)
   L-alanyl-L-threonine [extracellular] + ATP [cytoplasm] + H2O [cytoplasm] -> ADP [cytoplasm] + L-alanyl-L-threonine [cytoplasm] + H+ [cytoplasm] + phosphate [cytoplasm]
   Genes: FD36_RS02490 or FD36_RS02480 or FD36_RS02495 or FD36_RS02475

12. Allatoin transport in via proton symport (ALLTNt2r)
   Allantoin [extracellular] + H+ [extracellular] <-> Allantoin [cytoplasm] + H+ [cytoplasm]
   Genes: FD36_RS05570

13. L-asparagine reversible transport via proton symport (ASNt2r)
   L-asparagine [extracellular] + H+ [extracellular] <-> L-asparagine [cytoplasm] + H+ [cytoplasm]

14. Biotin transport via ABC system (BTNabc)
   ATP [cytoplasm] + Biotin [extracellular] + H2O [cytoplasm] -> ADP [cytoplasm] + Biotin [cytoplasm] + H+ [cytoplasm] + phosphate [cytoplasm]
   Genes: FD36_RS04550

15. Calcium transport via proton antiport, irreversible (CAt4i)
   calcium(2+) [extracellular] + H+ [cytoplasm] -> calcium(2+) [cytoplasm] + H+ [extracellular]

16. cadmium transport out via ABC system (CD2abc1), EC 3.6.3.3, 3.6.3.46
   ATP [cytoplasm] + Cadmium [cytoplasm] + H2O [cytoplasm] -> ADP [cytoplasm] + Cadmium [extracellular] + H+ [cytoplasm] + phosphate [cytoplasm]
   Genes: FD36_RS01875

17. cadmium transport out via antiport, reversible (CD2t6r)
   Cadmium [cytoplasm] + H+ [extracellular] + potassium [extracellular] <-> Cadmium [extracellular] + H+ [cytoplasm] + potassium [cytoplasm]
   Genes: FD36_RS01905

18. potassium transport via uniport reversible (facilitated diffusion) (Kt1r)
   potassium [extracellular] <-> potassium [cytoplasm]

19. Zinc transport out via antiport (ZN2t4)
   H+ [extracellular] + potassium [extracellular] + Zinc [cytoplasm] <-> H+ [cytoplasm] + potassium [cytoplasm] + Zinc [extracellular]
   Genes: FD36_RS01905

20. zinc transport via ABC system (ZNabc), EC 3.6.3.5
   ATP [cytoplasm] + H2O [cytoplasm] + Zinc [extracellular] -> ADP [cytoplasm] + H+ [cytoplasm] + phosphate [cytoplasm] + Zinc [cytoplasm]
   Genes: FD36_RS03475 and FD36_RS03480 and FD36_RS05595

21. L-cysteinylglycine transport via ABC system (CGLYabc)
   ATP [cytoplasm] + L-cysteinylglycine [extracellular] + H2O [cytoplasm] -> ADP [cytoplasm] + L-cysteinylglycine [cytoplasm] + H+ [cytoplasm] + phosphate [cytoplasm]
   Genes: FD36_RS02490 or FD36_RS02480 or FD36_RS02495 or FD36_RS02475

22. choline transport via proton symport, reversible (CHLt2r)
   Choline [extracellular] + H+ [extracellular] <-> Choline [cytoplasm] + H+ [cytoplasm]
   Genes: FD36_RS05990

23. CO2 Transporter via Diffusion (CO2t)
   CO2 [extracellular] <-> CO2 [cytoplasm]

24. cobalt transport in/out via permease (no H+) (COBALTt5)
   Co2+ [cytoplasm] <-> Co2+ [extracellular]
   Genes: FD36_RS05955

25. cytosine transport in via proton symport (CSNt2)
   cytosine [extracellular] + H+ [extracellular] -> cytosine [cytoplasm] + H+ [cytoplasm]
   Genes: FD36_RS05570

26. diacetyl transport out via proton antiport (DACTt3)
   Diacetyl [cytoplasm] + H+ [extracellular] -> Diacetyl [extracellular] + H+ [cytoplasm]

27. D-Alanine Transport via Proton Symport (DALAt2r)
   D-alanine [extracellular] + H+ [extracellular] <-> D-alanine [cytoplasm] + H+ [cytoplasm]
   Genes: FD36_RS04685 or FD36_RS00035 or FD36_RS01825 or ((FD36_RS04685 or FD36_RS01825 or FD36_RS00035) and unknown gene)

28. d_Serine transport via proton symport (DSERt2r)
   H+ [extracellular] + D-serine [extracellular] <-> H+ [cytoplasm] + D-serine [cytoplasm]
   Genes: FD36_RS04685 or FD36_RS00035 or FD36_RS01825

29. D-Lactate Transport via Proton Symport (D_LACt2)
   H+ [extracellular] + D-lactate [extracellular] <-> H+ [cytoplasm] + D-lactate [cytoplasm]

30. ethanol reversible transport via proton symport (ETOHt2r)
   Ethanol [extracellular] + H+ [extracellular] <-> Ethanol [cytoplasm] + H+ [cytoplasm]

31. iron (II) transport via ABC system (FE2abc)
   ATP [cytoplasm] + Fe2+ [extracellular] + H2O [cytoplasm] -> ADP [cytoplasm] + Fe2+ [cytoplasm] + H+ [cytoplasm] + phosphate [cytoplasm]

32. iron (III) transport via ABC system (FE3abc), EC 3.6.3.30
   ATP [cytoplasm] + Fe3+ [extracellular] + H2O [cytoplasm] -> ADP [cytoplasm] + Fe3+ [cytoplasm] + H+ [cytoplasm] + phosphate [cytoplasm]

33. Folate Transport via Proton Symport (FOLt)
   Folate [extracellular] + H+ [extracellular] <-> Folate [cytoplasm] + H+ [cytoplasm]

34. D-galactose transport via ABC system (GALabc), EC 3.6.3.17
   ATP [cytoplasm] + D-Galactose [extracellular] + H2O [cytoplasm] -> ADP [cytoplasm] + D-Galactose [cytoplasm] + H+ [cytoplasm] + phosphate [cytoplasm]

35. D-gluconate transport via proton symport, reversible (GLCNt2r)
   D-gluconate [extracellular] + H+ [extracellular] <-> D-gluconate [cytoplasm] + H+ [cytoplasm]

36. L-glutamine transport via ABC system (GLNabc), EC 3.6.3.21
   ATP [cytoplasm] + L-glutamine [extracellular] + H2O [cytoplasm] -> ADP [cytoplasm] + L-glutamine [cytoplasm] + H+ [cytoplasm] + phosphate [cytoplasm]
   Genes: unknown gene and FD36_RS02710 and unknown gene

37. L-glutamate transport via proton symport, reversible (GLUt2r)
   L-glutamate [extracellular] + H+ [extracellular] <-> L-glutamate [cytoplasm] + H+ [cytoplasm]
   Genes: FD36_RS05260

38. Glycyl-L-asparagine transport via ABC system (GLYASNabc)
   ATP [cytoplasm] + Glycyl-L-asparagine [extracellular] + H2O [cytoplasm] -> ADP [cytoplasm] + Glycyl-L-asparagine [cytoplasm] + H+ [cytoplasm] + phosphate [cytoplasm]
   Genes: FD36_RS02490 or FD36_RS02480 or FD36_RS02495 or FD36_RS02475

39. Glycyl-L-aspartate transport via ABC system (GLYASPabc)
   ATP [cytoplasm] + Glycyl-L-aspartate [extracellular] + H2O [cytoplasm] -> ADP [cytoplasm] + Glycyl-L-aspartate [cytoplasm] + H+ [cytoplasm] + phosphate [cytoplasm]
   Genes: FD36_RS02490 or FD36_RS02480 or FD36_RS02495 or FD36_RS02475

40. Glycine betaine transport via proton symport, reversible (GLYBt2r)
   glycine betaine [extracellular] + H+ [extracellular] <-> glycine betaine [cytoplasm] + H+ [cytoplasm]
   Genes: FD36_RS05990

41. Gly-Cys ABC transporter (GLYCYSabc)
   ATP [cytoplasm] + Gly-Cys [extracellular] + H2O [cytoplasm] -> ADP [cytoplasm] + Gly-Cys [cytoplasm] + H+ [cytoplasm] + phosphate [cytoplasm]
   Genes: FD36_RS02490 or FD36_RS02480 or FD36_RS02495 or FD36_RS02475

42. Glycyl-L-glutamine transport via ABC system (GLYGLNabc)
   ATP [cytoplasm] + Glycyl-L-glutamine [extracellular] + H2O [cytoplasm] -> ADP [cytoplasm] + Glycyl-L-glutamine [cytoplasm] + H+ [cytoplasm] + phosphate [cytoplasm]
   Genes: FD36_RS02490 or FD36_RS02480 or FD36_RS02495 or FD36_RS02475

43. Glycyl-L-glutamate transport via ABC system (GLYGLUabc)
   ATP [cytoplasm] + Glycyl-L-glutamate [extracellular] + H2O [cytoplasm] -> ADP [cytoplasm] + Glycyl-L-glutamate [cytoplasm] + H+ [cytoplasm] + phosphate [cytoplasm]
   Genes: FD36_RS02490 or FD36_RS02480 or FD36_RS02495 or FD36_RS02475

44. Transport of Glycylleucine by the Apical Pept1 Amino Acid Transporters (GLYLEUPEPT1tc)
   Glycylleucine [extracellular] + H+ [extracellular] -> Glycylleucine [cytoplasm] + H+ [cytoplasm]
   Genes: FD36_RS02490 or FD36_RS02480 or FD36_RS02495 or FD36_RS02475

45. Glycyl-L-methionine transport via ABC system (GLYMETabc)
   ATP [cytoplasm] + Glycyl-L-methionine [extracellular] + H2O [cytoplasm] -> ADP [cytoplasm] + Glycyl-L-methionine [cytoplasm] + H+ [cytoplasm] + phosphate [cytoplasm]
   Genes: FD36_RS02490 or FD36_RS02480 or FD36_RS02495 or FD36_RS02475

46. Glycyl-L-phenylalanine transport via ABC system (GLYPHEabc)
   ATP [cytoplasm] + Glycylphenylalanine [extracellular] + H2O [cytoplasm] -> ADP [cytoplasm] + Glycylphenylalanine [cytoplasm] + H+ [cytoplasm] + phosphate [cytoplasm]
   Genes: FD36_RS02490 or FD36_RS02480 or FD36_RS02495 or FD36_RS02475

47. Glycyl-L-proline transport via ABC system (GLYPROabc)
   ATP [cytoplasm] + Glycylproline [extracellular] + H2O [cytoplasm] -> ADP [cytoplasm] + Glycylproline [cytoplasm] + H+ [cytoplasm] + phosphate [cytoplasm]
   Genes: FD36_RS02490 or FD36_RS02480 or FD36_RS02495 or FD36_RS02475

48. Glycyl-L-tyrosine transport via ABC system (GLYTYRabc)
   ATP [cytoplasm] + Glycyl-L-tyrosine [extracellular] + H2O [cytoplasm] -> ADP [cytoplasm] + Glycyl-L-tyrosine [cytoplasm] + H+ [cytoplasm] + phosphate [cytoplasm]
   Genes: FD36_RS02490 or FD36_RS02480 or FD36_RS02495 or FD36_RS02475

49. Glycine Reversible Transport via Proton Symport (GLYt2r)
   Glycine [extracellular] + H+ [extracellular] <-> Glycine [cytoplasm] + H+ [cytoplasm]
   Genes: FD36_RS05990 or FD36_RS01825 or FD36_RS00035 or FD36_RS04685

50. H2O Transport via Diffusion (H2Ot)
   H2O [extracellular] <-> H2O [cytoplasm]

51. Heme transport via ABC system (HEMEti), EC 3.6.3.41
   ATP [cytoplasm] + H2O [cytoplasm] + Protoheme [extracellular] -> ADP [cytoplasm] + H+ [cytoplasm] + Protoheme [cytoplasm] + phosphate [cytoplasm]

52. Mercury (Hg+2) ABC transporter (HG2abc)
   ATP [cytoplasm] + H2O [cytoplasm] + Hg2+ [cytoplasm] -> ADP [cytoplasm] + H+ [cytoplasm] + Hg2+ [extracellular] + phosphate [cytoplasm]
   Genes: FD36_RS01875

53. L-histidine reversible transport via proton symport (HISt2r)
   H+ [extracellular] + L-histidine [extracellular] <-> H+ [cytoplasm] + L-histidine [cytoplasm]

54. Hypoxanthine Transport (HYXNt)
   Hypoxanthine [extracellular] <-> Hypoxanthine [cytoplasm]
   Genes: FD36_RS05355

55. L-isoleucine reversible transport via proton symport (ILEt2r)
   H+ [extracellular] + L-isoleucine [extracellular] <-> H+ [cytoplasm] + L-isoleucine [cytoplasm]
   Genes: FD36_RS04700

56. L-leucine reversible transport via proton symport (LEUt2r)
   H+ [extracellular] + L-leucine [extracellular] <-> H+ [cytoplasm] + L-leucine [cytoplasm]
   Genes: FD36_RS04700

57. L-lysine reversible transport via proton symport (LYSt2r)
   H+ [extracellular] + L-lysine [extracellular] <-> H+ [cytoplasm] + L-lysine [cytoplasm]
   Genes: FD36_RS04425

58. L-Lactate Reversible Transport via Proton Symport (L_LACt2r)
   H+ [extracellular] + L-lactate [extracellular] <-> H+ [cytoplasm] + L-lactate [cytoplasm]

59. maltose transport via ABC system (MALTabc), EC 3.6.3.19
   ATP [cytoplasm] + H2O [cytoplasm] + Maltose [extracellular] -> ADP [cytoplasm] + H+ [cytoplasm] + Maltose [cytoplasm] + phosphate [cytoplasm]

60. L-methionyl-L-alanine transport via ABC system (METALAabc)
   ATP [cytoplasm] + H2O [cytoplasm] + L-methionyl-L-alanine [extracellular] -> ADP [cytoplasm] + H+ [cytoplasm] + L-methionyl-L-alanine [cytoplasm] + phosphate [cytoplasm]
   Genes: FD36_RS02490 or FD36_RS02480 or FD36_RS02495 or FD36_RS02475

61. D-methionine transport via ABC system (METDabc)
   ATP [cytoplasm] + H2O [cytoplasm] + D-Methionine [extracellular] -> ADP [cytoplasm] + H+ [cytoplasm] + D-Methionine [cytoplasm] + phosphate [cytoplasm]
   Genes: (FD36_RS05500 or FD36_RS05560 or FD36_RS02900) and unknown gene and FD36_RS06205

62. L-methionine S-oxide transport via ABC system (METSOX1abc)
   ATP [cytoplasm] + H2O [cytoplasm] + L-Methionine Sulfoxide [extracellular] -> ADP [cytoplasm] + H+ [cytoplasm] + L-Methionine Sulfoxide [cytoplasm] + phosphate [cytoplasm]
   Genes: unknown gene and (FD36_RS05560 or FD36_RS02900 or FD36_RS05500) and FD36_RS06205

63. L-methionine R-oxide transport via ABC system (METSOX2abc)
   ATP [cytoplasm] + H2O [cytoplasm] + L-methionine-R-sulfoxide [extracellular] -> ADP [cytoplasm] + H+ [cytoplasm] + L-methionine-R-sulfoxide [cytoplasm] + phosphate [cytoplasm]
   Genes: FD36_RS06205 and unknown gene and (FD36_RS05500 or FD36_RS02900 or FD36_RS05560)

64. L-methionine transport via ABC system (METabc)
   ATP [cytoplasm] + H2O [cytoplasm] + L-methionine [extracellular] -> ADP [cytoplasm] + H+ [cytoplasm] + L-methionine [cytoplasm] + phosphate [cytoplasm]
   Genes: (FD36_RS02900 or FD36_RS05560 or FD36_RS05500) and unknown gene and FD36_RS06205

65. Menaquinone secretion (menaquinone 7) (MK7te)
   Menaquinone 7 [extracellular] -> Menaquinone 7 [cytoplasm]

66. manganese transport in via proton symport (MNt2)
   H+ [extracellular] + Mn2+ [extracellular] -> H+ [cytoplasm] + Mn2+ [cytoplasm]
   Genes: FD36_RS05865

67. Nicotinic acid transport by proton symport reversible (NACt2r)
   H+ [cytoplasm] + Nicotinate [cytoplasm] <-> H+ [extracellular] + Nicotinate [extracellular]

68. Sodium Proton Antiporter (H:Na Is 1:1) (NAt3_1)
   H+ [extracellular] + Sodium [cytoplasm] <-> H+ [cytoplasm] + Sodium [extracellular]
   Genes: FD36_RS05100 or FD36_RS04660 or ((FD36_RS04660 or FD36_RS05100) and unknown gene)

69. Transport of Ammonium ion (NH4tb), EC 3.2.1.18
   Ammonium [extracellular] <-> Ammonium [cytoplasm]

70. O2 transport in via diffusion (O2t5i)
   O2 [extracellular] -> O2 [cytoplasm]

71. Lead (Pb+2) ABC transporter (PBt)
   ATP [cytoplasm] + H2O [cytoplasm] + Lead [cytoplasm] -> ADP [cytoplasm] + H+ [cytoplasm] + Lead [extracellular] + phosphate [cytoplasm]
   Genes: FD36_RS01875

72. L-phenylalanine reversible transport via proton symport (PHEt2r)
   H+ [extracellular] + L-phenylalanine [extracellular] <-> H+ [cytoplasm] + L-phenylalanine [cytoplasm]

73. phosphate transport via ABC system (PIabc), EC 3.6.3.27
   ATP [cytoplasm] + H2O [cytoplasm] + phosphate [extracellular] -> ADP [cytoplasm] + H+ [cytoplasm] + 2 phosphate [cytoplasm]

74. Pantothenate transport via ECF transporter (PNTOabc)
   ATP [cytoplasm] + H2O [cytoplasm] + (R)-Pantothenate [extracellular] -> ADP [cytoplasm] + H+ [cytoplasm] + phosphate [cytoplasm] + (R)-Pantothenate [cytoplasm]

75. L-Proline Reversible Transport via Proton Symport (PROt2r)
   H+ [extracellular] + L-proline [extracellular] <-> H+ [cytoplasm] + L-proline [cytoplasm]

76. putrescine transport in via proton symport (PTRCt2)
   H+ [extracellular] + Putrescine [extracellular] -> H+ [cytoplasm] + Putrescine [cytoplasm]

77. riboflavin transport in via proton symport reversible (RIBFLVt2r)
   H+ [extracellular] + Riboflavin [extracellular] <-> H+ [cytoplasm] + Riboflavin [cytoplasm]
   Genes: FD36_RS04620

78. D-ribose transport via ABC system (RIBabc), EC 3.6.3.17
   ATP [cytoplasm] + H2O [cytoplasm] + D-ribose [extracellular] -> ADP [cytoplasm] + H+ [cytoplasm] + phosphate [cytoplasm] + D-ribose [cytoplasm]
   Genes: FD36_RS01610

79. L-serine reversible transport via proton symport (SERt2r)
   H+ [extracellular] + L-serine [extracellular] <-> H+ [cytoplasm] + L-serine [cytoplasm]
   Genes: FD36_RS04685 or FD36_RS00035 or FD36_RS01825

80. Siroheme transport via ABC system (SHEMEabc)
   ATP [cytoplasm] + H2O [cytoplasm] + Siroheme [extracellular] -> ADP [cytoplasm] + H+ [cytoplasm] + phosphate [cytoplasm] + Siroheme [cytoplasm]

81. sulfate transport in via proton symport (SO4t2)
   H+ [extracellular] + sulfate [extracellular] <-> H+ [cytoplasm] + sulfate [cytoplasm]

82. spermidine transport via ABC system (SPMDabc), EC 3.6.3.31
   ATP [cytoplasm] + H2O [cytoplasm] + Spermidine [extracellular] -> ADP [cytoplasm] + H+ [cytoplasm] + phosphate [cytoplasm] + Spermidine [cytoplasm]

83. succinate transport via proton symport (SUCCt2r)
   H+ [extracellular] + Succinate [extracellular] <-> H+ [cytoplasm] + Succinate [cytoplasm]

84. thiamine transport via ABC system (THMabc)
   ATP [cytoplasm] + H2O [cytoplasm] + Thiamin [extracellular] -> ADP [cytoplasm] + H+ [cytoplasm] + phosphate [cytoplasm] + Thiamin [cytoplasm]
   Genes: FD36_RS05615 and unknown gene and FD36_RS05610

85. Thiamine Transport in via Proton Antiport (THMt3)
   H+ [cytoplasm] + Thiamin [extracellular] <-> H+ [extracellular] + Thiamin [cytoplasm]
   Genes: FD36_RS05570

86. L-threonine reversible transport via proton symport (THRt2r)
   H+ [extracellular] + L-threonine [extracellular] <-> H+ [cytoplasm] + L-threonine [cytoplasm]

87. L-tryptophan reversible transport via proton symport (TRPt2r)
   H+ [extracellular] + L-tryptophan [extracellular] <-> H+ [cytoplasm] + L-tryptophan [cytoplasm]

88. L-tyrosine reversible transport via proton symport (TYRt2r)
   H+ [extracellular] + L-tyrosine [extracellular] <-> H+ [cytoplasm] + L-tyrosine [cytoplasm]

89. uracil transport in via proton symport (URAt2)
   H+ [extracellular] + uracil [extracellular] -> H+ [cytoplasm] + uracil [cytoplasm]
   Genes: FD36_RS05570 or FD36_RS02955

90. L-valine reversible transport via proton symport (VALt2r)
   H+ [extracellular] + L-valine [extracellular] <-> H+ [cytoplasm] + L-valine [cytoplasm]
   Genes: FD36_RS04700

91. xanthine transport in via proton symport (XANt2r)
   H+ [extracellular] + Xanthine [extracellular] <-> H+ [cytoplasm] + Xanthine [cytoplasm]
   Genes: FD36_RS04095

92. D-Xylose Reversible Transport (XYLt)
   aldehydo-D-xylose [extracellular] <-> aldehydo-D-xylose [cytoplasm]
   Genes: unknown gene and FD36_RS04005

93. Major Facilitator (Mfs) Tcdb:2.A.18.6.3 (r1144)
   L-glutamate [extracellular] + Sodium [extracellular] -> L-glutamate [cytoplasm] + Sodium [cytoplasm]
   Genes: FD36_RS05260

94. Major Facilitator(MFS) TCDB:2.A.1.14.6 (r2137)
   Chloride [extracellular] <-> Chloride [cytoplasm]

95. Copper transport via ABC system (Cuabc), EC 3.6.3.4
   ATP [cytoplasm] + Cu2+ [extracellular] + H2O [cytoplasm] -> ADP [cytoplasm] + Cu2+ [cytoplasm] + H+ [cytoplasm] + phosphate [cytoplasm]
   Genes: FD36_RS01875

96. Copper export via ATPase (Cut1), EC 3.6.3, 3.6.3.4
   ATP [cytoplasm] + Cu2+ [cytoplasm] + H2O [cytoplasm] -> ADP [cytoplasm] + Cu2+ [extracellular] + H+ [cytoplasm] + phosphate [cytoplasm]
   Genes: FD36_RS01875

97. magnesium transport via ABC system (MG2abc), EC 3.6.3.2
   ATP [cytoplasm] + H2O [cytoplasm] + magnesium [extracellular] -> ADP [cytoplasm] + H+ [cytoplasm] + magnesium [cytoplasm] + phosphate [cytoplasm]

98. magnesium transport in/out via permease (no H+) (MGt5)
   magnesium [cytoplasm] <-> magnesium [extracellular]
   Genes: FD36_RS05955

99. ornithine transport via diffusion (extracellular to periplasm) (ORNt)
   Ornithine [extracellular] <-> Ornithine [cytoplasm]

100. Y+Lat2 Utilized Transport (r1667)
   L-arginine [extracellular] + Ornithine [cytoplasm] <-> L-arginine [cytoplasm] + Ornithine [extracellular]
   Genes: FD36_RS01410 or FD36_RS04785